UMP biosynthesis via de novo pathway in Adhaeribacter pallidiroseus

Class: Pyrimidine metabolism. Proteins placed by automatic annotation (unreviewed entries).

Sub-pathway: (S)-dihydroorotate from bicarbonate
Step 2 of 3: aspartate carbamoyltransferase (EC 2.1.3.2). Genes: pyrB (AHMF7616_02910, A0A369QM32)
  carbamoyl phosphate + L-aspartate = N-carbamoyl-L-aspartate + phosphate + H(+) [RHEA:20013]

Sub-pathway: orotate from (S)-dihydroorotate (quinone route)
Step 1 of 1: dihydroorotate dehydrogenase (quinone) (EC 1.3.5.2). Genes: pyrD (AHMF7616_02106, A0A369QF11)
  (S)-dihydroorotate + a quinone = orotate + a quinol [RHEA:30187]

Sub-pathway: UMP from orotate
Step 1 of 2: orotate phosphoribosyltransferase (EC 2.4.2.10). Genes: pyrE (AHMF7616_01197, A0A369QCI3)
  orotidine 5'-phosphate + diphosphate = orotate + 5-phospho-alpha-D-ribose 1-diphosphate [RHEA:10380]
Step 2 of 2: orotidine-5'-phosphate decarboxylase (EC 4.1.1.23). Genes: pyrF (AHMF7616_03074, A0A369QJH9)
  orotidine 5'-phosphate + H(+) = UMP + CO2 [RHEA:11596]
